amino acid metabolism > synthesis > serine-glycine-cysteine group > serine > phosphoserine phosphatase
Physcomitrium patens, MapMan bin assignment (MapMan 3, cosmoss V1.6)

Identifier: 13.1.5.1.3
Parent bin: amino acid metabolism > synthesis > serine-glycine-cysteine group > serine

Genes assigned to this bin (2):
- Pp1s114_148V6.1
- Pp1s114_148V6.2
